TRNA-queuosine biosynthesis in Pontixanthobacter aestiaquae

Class: tRNA modification. Proteins placed by automatic annotation (unreviewed entries).

Member: preQ1 synthase (EC 1.7.1.13). Genes: queF (GRI35_06495, A0A844Z682)
  7-aminomethyl-7-carbaguanine + 2 NADP(+) = 7-cyano-7-carbaguanine + 2 NADPH + 3 H(+) [RHEA:13409]
Member: tRNA-guanosine(34) preQ1 transglycosylase (EC 2.4.2.29). Genes: tgt (GRI35_08940, A0A844Z6E6)
  7-aminomethyl-7-carbaguanine + guanosine(34) in tRNA = 7-aminomethyl-7-carbaguanosine(34) in tRNA + guanine [RHEA:24104]
Member: S-adenosylmethionine:tRNA ribosyltransferase-isomerase (EC 2.4.99.17). Genes: queA (GRI35_08925, A0A844Z832)
  7-aminomethyl-7-carbaguanosine(34) in tRNA + S-adenosyl-L-methionine = epoxyqueuosine(34) in tRNA + adenine + L-methionine + 2 H(+) [RHEA:32155]
Member: epoxyqueuosine reductase (EC 1.17.99.6). Genes: queG (GRI35_02490, A0A844Z4G8)
  epoxyqueuosine(34) in tRNA + AH2 = queuosine(34) in tRNA + A + H2O [RHEA:32159]
